# Igsf11
Organism: Mus musculus (translated from human by orthology)
Evidence: text mining, prediction, high-throughput screens or automatic expansion of pathway diagrams; not curated as such by hand
Identifier: P0C673
Protein name: Immunoglobulin superfamily member 11

Text-mined or predicted regulation:
Transcription factors without a cited paper, each regulates transcription of Igsf11: Cebpa, Ctcf, E2f4, Egr1, Fos, Gata3, Hnf4a, Mitf, Runx1, Stat1, Tal1, Tfap2c [PAZAR, DoRothEA confidence D]; Mafg, Sox10 [ReMap, DoRothEA confidence D]; Sox2 [ARACNe-GTEx, PAZAR, DoRothEA confidence D]